MapMan bin: Lipid metabolism > fatty acid biosynthesis > endoplasmic reticulum-localized fatty acid elongase (FAE) system
Species: Citrus clementina
Database: MapMan bin assignment (PLAZA 5.0)
Identifier: 5.1.6
Parent bin: Lipid metabolism > fatty acid biosynthesis
Child terms with annotated genes: Lipid metabolism > fatty acid biosynthesis > endoplasmic reticulum-localized fatty acid elongase (FAE) system > fatty acid elongation complex (29); Lipid metabolism > fatty acid biosynthesis > endoplasmic reticulum-localized fatty acid elongase (FAE) system > very long chain fatty acid elongation (2)

Lipid metabolism > fatty acid biosynthesis > endoplasmic reticulum-localized fatty acid elongase (FAE) system > fatty acid elongation complex (29):
LOC18044540 LOC18055442 LOC18031595 LOC18041359 LOC18040630 Ciclev10003400m.g LOC18042738 LOC18032665 LOC18042665 LOC18043707 Ciclev10033841m.g LOC18040629 LOC18034921 LOC18044556 LOC18054839 LOC18032399 Ciclev10013522m.g LOC18054947 LOC18033226 LOC18048831 LOC18043489 LOC18055872 LOC18038971 Ciclev10006972m.g LOC18032503
LOC18037254 LOC18035484 LOC18042036 LOC18045413

Lipid metabolism > fatty acid biosynthesis > endoplasmic reticulum-localized fatty acid elongase (FAE) system > very long chain fatty acid elongation (2):
- LOC18033139 (protein ECERIFERUM 26)
- LOC18041215 (protein ECERIFERUM 2)
